Organism: Saccharothrix ecbatanensis. Proteins placed by automatic annotation (unreviewed entries).

Sub-pathway: dUMP from dCTP
Step 1 of 1: dCTP deaminase (dUMP-forming) (EC 3.5.4.30). Genes: dcd (F4560_006375, A0A7W9M408)
  dCTP + 2 H2O = dUMP + NH4(+) + diphosphate [RHEA:19205]

Sub-pathway: dUMP from dCTP (dUTP route)
Step 2 of 2: dUTP diphosphatase (EC 3.6.1.23). Genes: dut (F4560_008433, A0A7W9HUC2)
  dUTP + H2O = dUMP + diphosphate + H(+) [RHEA:10248]

Pathway: dUMP biosynthesis (pyrimidine metabolism) in Saccharothrix ecbatanensis.
